Complex: Predicted complex FAM81B-RTL10-TMEM255B-UBA6
Organism: Homo sapiens
Complex Portal accession: CPX-14837

Components:
UBA6 (Ubiquitin-like modifier-activating enzyme 6, UniProt A0AVT1)
RTL10 (Protein Bop, UniProt Q7L3V2)
TMEM255B (Transmembrane protein 255B, UniProt Q8WV15)
FAM81B (Protein FAM81B, UniProt Q96LP2)

hu.MAP: huMAP3_05525.1
Evidence: machine learning method evidence used in automatic assertion (ECO:0008004)